Organism: Quercus lobata
Source: MapMan bin assignment (PLAZA 5.0)

Genes assigned to this bin (12):
- CESA4 (cellulose synthase A4)
- IRX1 (cellulose synthase family protein)
- IRX3 (Cellulose synthase family protein)
- LOC115950719 (cellulose synthase A catalytic subunit 2 [UDP-forming]-like)
- LOC115974751 (probable cellulose synthase A catalytic subunit 3 [UDP-forming])
- LOC115974978 (cellulose synthase A catalytic subunit 1 [UDP-forming]-like)
- LOC115974980 (cellulose synthase A catalytic subunit 1 [UDP-forming])
- LOC115985647 (cellulose synthase A catalytic subunit 3 [UDP-forming]-like)
- LOC115986654 (cellulose synthase A catalytic subunit 3 [UDP-forming]-like)
- LOC115991715 (cellulose synthase A catalytic subunit 8 [UDP-forming]-like)
- QL04p006398
- QL04p006442

MapMan bin: Cell wall organisation > cellulose > cellulose synthase complex (CSC) > CSC components > cellulose synthase (CesA)
Identifier: 21.1.1.1.1
Parent bin: Cell wall organisation > cellulose > cellulose synthase complex (CSC) > CSC components
